Pseudomonas_chlororaphis_subsp__chlororaphis_GP72_SEED_model (auz107/DS_Lab): Reactions with no subsystem (part 2 of 3)
Organism: Pseudomonas chlororaphis
383 reactions and 321 genes.

- 14-methyl-trans-hexa-dec-2-enoyl-ACP + H+ + NADPH -> 14-methyl-hexa-decanoyl-ACP + NADP in the cytosol_0. 14-methyl-trans-hexa-dec-2-enoyl-ACP:NADP+ oxidoreductase (A-specific) (EC 1.3.1.0), encoded by kb|g.24349.CDS.2763.
- 5-methyl-3-oxo-hexanoyl-ACP + H+ + NADPH <-> NADP + 5-methyl-3-hydroxy-hexanoyl-ACP in the cytosol_0. 5-methyl-3-oxo-hexanoyl-ACP:NADP+ oxidoreductase (EC 1.1.1.0), encoded by kb|g.24349.CDS.2871 or kb|g.24349.CDS.3628 or kb|g.24349.CDS.3586 or kb|g.24349.CDS.2124 or kb|g.24349.CDS.4674 or kb|g.24349.CDS.3826 or kb|g.24349.CDS.5468 or kb|g.24349.CDS.2296 or kb|g.24349.CDS.1749 or kb|g.24349.CDS.444.
- 5-methyl-3-hydroxy-hexanoyl-ACP -> H2O + 5-methyl-trans-hex-2-enoyl-ACP in the cytosol_0. 5-methyl-3-hydroxy-hexanoyl-ACP hydro-lyase (EC 4.2.1.0), encoded by unknown gene.
- H+ + 5-methyl-trans-hex-2-enoyl-ACP + NADPH -> NADP + 5-methyl-hexanoyl-ACP in the cytosol_0. 5-methyl-trans-hex-2-enoyl-ACP:NADP+ oxidoreductase (A-specific) (EC 1.3.1.0), encoded by kb|g.24349.CDS.2763.
- H+ + 5-methyl-hexanoyl-ACP + Malonyl-acyl-carrierprotein- -> ACP + CO2 + 7-methyl-3-oxo-octanoyl-ACP in the cytosol_0. 5-methyl-hexanoyl-ACP:malonyl-[acyl-carrier-protein] C-acyltransferase (decarboxylating) (EC 2.3.1.0), encoded by (kb|g.24349.CDS.1582 or kb|g.24349.CDS.1566 or kb|g.24349.CDS.1848) and (kb|g.24349.CDS.3766 or kb|g.24349.CDS.546 or kb|g.24349.CDS.5429).
- H+ + 7-methyl-3-oxo-octanoyl-ACP + NADPH <-> NADP + 7-methyl-3-hydroxy-octanoyl-ACP in the cytosol_0. 7-methyl-3-oxo-octanoyl-ACP:NADP+ oxidoreductase (EC 1.1.1.0), encoded by kb|g.24349.CDS.2871 or kb|g.24349.CDS.3628 or kb|g.24349.CDS.3586 or kb|g.24349.CDS.2124 or kb|g.24349.CDS.4674 or kb|g.24349.CDS.3826 or kb|g.24349.CDS.5468 or kb|g.24349.CDS.2296 or kb|g.24349.CDS.1749 or kb|g.24349.CDS.444.
- 7-methyl-3-hydroxy-octanoyl-ACP -> 7-methyl-trans-oct-2-enoyl-ACP + H2O in the cytosol_0. 7-methyl-3-hydroxy-octanoyl-ACP hydro-lyase (EC 4.2.1.0), encoded by unknown gene.
- 7-methyl-trans-oct-2-enoyl-ACP + H+ + NADPH -> NADP + 7-methyl-octanoyl-ACP in the cytosol_0. 7-methyl-trans-oct-2-enoyl-ACP:NADP+ oxidoreductase (A-specific) (EC 1.3.1.0), encoded by kb|g.24349.CDS.2763.
- H+ + Malonyl-acyl-carrierprotein- + 7-methyl-octanoyl-ACP -> 9-methyl-3-oxo-decanoyl-ACP + ACP + CO2 in the cytosol_0. 7-methyl-octanoyl-ACP:malonyl-[acyl-carrier-protein] C-acyltransferase (decarboxylating) (EC 2.3.1.0), encoded by (kb|g.24349.CDS.1582 or kb|g.24349.CDS.1566 or kb|g.24349.CDS.1848) and (kb|g.24349.CDS.3766 or kb|g.24349.CDS.546 or kb|g.24349.CDS.5429).
- 9-methyl-3-oxo-decanoyl-ACP + H+ + NADPH <-> NADP + 9-methyl-3-hydroxy-decanoyl-ACP in the cytosol_0. 9-methyl-3-oxo-decanoyl-ACP:NADP+ oxidoreductase (EC 1.1.1.0), encoded by kb|g.24349.CDS.2871 or kb|g.24349.CDS.3628 or kb|g.24349.CDS.3586 or kb|g.24349.CDS.2124 or kb|g.24349.CDS.4674 or kb|g.24349.CDS.3826 or kb|g.24349.CDS.5468 or kb|g.24349.CDS.2296 or kb|g.24349.CDS.1749 or kb|g.24349.CDS.444.
- 9-methyl-3-hydroxy-decanoyl-ACP -> H2O + 9-methyl-trans-dec-2-enoyl-ACP in the cytosol_0. 9-methyl-3-hydroxy-decanoyl-ACP hydro-lyase (EC 4.2.1.0), encoded by unknown gene.
- H+ + 9-methyl-trans-dec-2-enoyl-ACP + NADPH -> 9-methyl-decanoyl-ACP + NADP in the cytosol_0. 9-methyl-trans-dec-2-enoyl-ACP:NADP+ oxidoreductase (A-specific) (EC 1.3.1.0), encoded by kb|g.24349.CDS.2763.
- 9-methyl-decanoyl-ACP + H+ + Malonyl-acyl-carrierprotein- -> ACP + CO2 + 11-methyl-3-oxo-dodecanoyl-ACP in the cytosol_0. 9-methyl-decanoyl-ACP:malonyl-[acyl-carrier-protein] C-acyltransferase (decarboxylating) (EC 2.3.1.0), encoded by (kb|g.24349.CDS.1582 or kb|g.24349.CDS.1566 or kb|g.24349.CDS.1848) and (kb|g.24349.CDS.3766 or kb|g.24349.CDS.546 or kb|g.24349.CDS.5429).
- H+ + 11-methyl-3-oxo-dodecanoyl-ACP + NADPH <-> 11-methyl-3-hydroxy-dodecanoyl-ACP + NADP in the cytosol_0. 11-methyl-3-oxo-dodecanoyl-ACP:NADP+ oxidoreductase (EC 1.1.1.0), encoded by kb|g.24349.CDS.2871 or kb|g.24349.CDS.3628 or kb|g.24349.CDS.3586 or kb|g.24349.CDS.2124 or kb|g.24349.CDS.4674 or kb|g.24349.CDS.3826 or kb|g.24349.CDS.5468 or kb|g.24349.CDS.2296 or kb|g.24349.CDS.1749 or kb|g.24349.CDS.444.
- 11-methyl-3-hydroxy-dodecanoyl-ACP -> H2O + 11-methyl-trans-dodec-2-enoyl-ACP in the cytosol_0. 11-methyl-3-hydroxy-dodecanoyl-ACP hydro-lyase (EC 4.2.1.0), encoded by unknown gene.
- H+ + 11-methyl-trans-dodec-2-enoyl-ACP + NADPH -> NADP + 11-methyl-dodecanoyl-ACP in the cytosol_0. 11-methyl-trans-dodec-2-enoyl-ACP:NADP+ oxidoreductase (A-specific) (EC 1.3.1.0), encoded by kb|g.24349.CDS.2763.
- H+ + Malonyl-acyl-carrierprotein- + 11-methyl-dodecanoyl-ACP -> 13-methyl-3-oxo-tetra-decanoyl-ACP + ACP + CO2 in the cytosol_0. 11-methyl-dodecanoyl-ACP:malonyl-[acyl-carrier-protein] C-acyltransferase (decarboxylating) (EC 2.3.1.0), encoded by (kb|g.24349.CDS.1582 or kb|g.24349.CDS.1566 or kb|g.24349.CDS.1848) and (kb|g.24349.CDS.3766 or kb|g.24349.CDS.546 or kb|g.24349.CDS.5429).
- 13-methyl-3-oxo-tetra-decanoyl-ACP + H+ + NADPH <-> NADP + 13-methyl-3-hydroxy-tetra-decanoyl-ACP in the cytosol_0. 13-methyl-3-oxo-tetra-decanoyl-ACP:NADP+ oxidoreductase (EC 1.1.1.0), encoded by kb|g.24349.CDS.2871 or kb|g.24349.CDS.3628 or kb|g.24349.CDS.3586 or kb|g.24349.CDS.2124 or kb|g.24349.CDS.4674 or kb|g.24349.CDS.3826 or kb|g.24349.CDS.5468 or kb|g.24349.CDS.2296 or kb|g.24349.CDS.1749 or kb|g.24349.CDS.444.
- 13-methyl-3-hydroxy-tetra-decanoyl-ACP -> H2O + 13-methyl-trans-tetra-dec-2-enoyl-ACP in the cytosol_0. 13-methyl-3-hydroxy-tetra-decanoyl-ACP hydro-lyase (EC 4.2.1.0), encoded by unknown gene.
- H+ + 13-methyl-trans-tetra-dec-2-enoyl-ACP + NADPH -> 13-methyl-tetra-decanoyl-ACP + NADP in the cytosol_0. 13-methyl-trans-tetra-dec-2-enoyl-ACP:NADP+ oxidoreductase (A-specific) (EC 1.3.1.0), encoded by kb|g.24349.CDS.2763.
- 13-methyl-tetra-decanoyl-ACP + H+ + Malonyl-acyl-carrierprotein- -> 15-methyl-3-oxo-hexa-decanoyl-ACP + ACP + CO2 in the cytosol_0. 13-methyl-tetra-decanoyl-ACP:malonyl-[acyl-carrier-protein] C-acyltransferase (decarboxylating) (EC 2.3.1.0), encoded by (kb|g.24349.CDS.1582 or kb|g.24349.CDS.1566 or kb|g.24349.CDS.1848) and (kb|g.24349.CDS.3766 or kb|g.24349.CDS.546 or kb|g.24349.CDS.5429).
- 15-methyl-3-oxo-hexa-decanoyl-ACP + H+ + NADPH <-> NADP + 15-methyl-3-hydroxy-hexa-decanoyl-ACP in the cytosol_0. 15-methyl-3-oxo-hexa-decanoyl-ACP:NADP+ oxidoreductase (EC 1.1.1.0), encoded by kb|g.24349.CDS.2871 or kb|g.24349.CDS.3628 or kb|g.24349.CDS.3586 or kb|g.24349.CDS.2124 or kb|g.24349.CDS.4674 or kb|g.24349.CDS.3826 or kb|g.24349.CDS.5468 or kb|g.24349.CDS.2296 or kb|g.24349.CDS.1749 or kb|g.24349.CDS.444.
- 15-methyl-3-hydroxy-hexa-decanoyl-ACP -> H2O + 15-methyl-trans-hexa-dec-2-enoyl-ACP in the cytosol_0. 15-methyl-3-hydroxy-hexa-decanoyl-ACP hydro-lyase (EC 4.2.1.0), encoded by unknown gene.
- H+ + 15-methyl-trans-hexa-dec-2-enoyl-ACP + NADPH -> NADP + 15-methyl-hexa-decanoyl-ACP in the cytosol_0. 15-methyl-trans-hexa-dec-2-enoyl-ACP:NADP+ oxidoreductase (A-specific) (EC 1.3.1.0), encoded by kb|g.24349.CDS.2763.
- H+ + 4-methyl-3-oxo-pentanoyl-ACP + NADPH <-> NADP + 4-methyl-3-hydroxy-pentanoyl-ACP in the cytosol_0. 4-methyl-3-oxo-pentanoyl-ACP:NADP+ oxidoreductase (EC 1.1.1.0), encoded by kb|g.24349.CDS.2871 or kb|g.24349.CDS.3628 or kb|g.24349.CDS.3586 or kb|g.24349.CDS.2124 or kb|g.24349.CDS.4674 or kb|g.24349.CDS.3826 or kb|g.24349.CDS.5468 or kb|g.24349.CDS.2296 or kb|g.24349.CDS.1749 or kb|g.24349.CDS.444.
- H2O + 1-hexadecanoyl-sn-glycerol 3-phosphate <-> H+ + Glycerol-3-phosphate + Palmitate in the cytosol_0. Lysophospholipase L1 (2-acylglycerophosphotidate, n-C16:0) (periplasm) (EC 3.1.1.5), encoded by kb|g.24349.CDS.2169 or kb|g.24349.CDS.3751.
- Glycerol-3-phosphate + CDP-1,2-dihexadecanoylglycerol <-> Phosphatidylglycerophosphate dihexadecanoyl + CMP in the cytosol_0. Phosphatidylglycerol synthase (n-C16:0) (EC 2.7.8.5), encoded by kb|g.24349.CDS.3717 or kb|g.24349.CDS.2217.
- H2O + Phosphatidylglycerophosphate dihexadecanoyl -> Phosphatidylglycerol dihexadecanoyl + H+ + Phosphate in the cytosol_0. phosphatidylglycerol phosphate phosphatase (n-C16:0) (EC 3.1.3.27), encoded by kb|g.24349.CDS.1201.
- Octadecanoyl-ACP + Glycerol-3-phosphate -> 1-octadecanoyl-sn-glycerol 3-phosphate + ACP in the cytosol_0. glycerol-3-phosphate acyltransferase (C18:0) (EC 2.3.1.15), encoded by (kb|g.24349.CDS.3050 and kb|g.24349.CDS.314) or kb|g.24349.CDS.5199.
- 1-octadecanoyl-sn-glycerol 3-phosphate + H2O <-> ocdca + H+ + Glycerol-3-phosphate in the cytosol_0. Lysophospholipase L1 (2-acylglycerophosphotidate, n-C18:0) (periplasm) (EC 3.1.1.5), encoded by kb|g.24349.CDS.2169 or kb|g.24349.CDS.3751.
- CDP-1,2-dioctadec-11-enoylglycerol + Glycerol-3-phosphate <-> Phosphatidylglycerophosphate dioctadec-11-enoyl + CMP in the cytosol_0. Phosphatidylglycerol synthase (n-C18:1) (EC 2.7.8.5), encoded by kb|g.24349.CDS.3717 or kb|g.24349.CDS.2217.
- Phosphatidylglycerophosphate dioctadec-11-enoyl + H2O -> H+ + Phosphatidylglycerol dioctadec-11-enoyl + Phosphate in the cytosol_0. phosphatidylglycerol phosphate phosphatase (n-C18:1) (EC 3.1.3.27), encoded by kb|g.24349.CDS.1201.
- H2O + 2-dodecanoyl-sn-glycerol 3-phosphate <-> H+ + ddca + Glycerol-3-phosphate in the cytosol_0. Lysophospholipase L2 (2-acylglycerophosphotidate, n-C12:0) (EC 3.1.1.5), encoded by kb|g.24349.CDS.2169 or kb|g.24349.CDS.3751.
- H2O + 2-hexadec-9-enoyl-sn-glycerol 3-phosphate <-> H+ + hexadecenoate + Glycerol-3-phosphate in the cytosol_0. Lysophospholipase L2 (2-acylglycerophosphotidate, n-C16:1) (EC 3.1.1.5), encoded by kb|g.24349.CDS.2169 or kb|g.24349.CDS.3751.
- Glycerol-3-phosphate + Menaquinone 8 -> Menaquinol 8 + Glycerone-phosphate in the cytosol_0. glycerol-3-phosphate dehydrogenase (menaquinone-8) (EC 1.1.99.5), encoded by kb|g.24349.CDS.2164.
- Fumarate + Menaquinol 8 <-> Succinate + Menaquinone 8 in the cytosol_0. fumarate reductase (EC 1.3.99.1), encoded by (kb|g.24349.CDS.89 and kb|g.24349.CDS.370) or (unknown gene and kb|g.24349.CDS.197 and unknown gene and kb|g.24349.CDS.507 and unknown genes or kb|g.24349.CDS.370.
- Fumarate + 2-Demethylmenaquinol 8 <-> Succinate + 2-Demethylmenaquinone 8 in the cytosol_0. fumarate reductase (EC 1.3.99.1), encoded by (kb|g.24349.CDS.89 and kb|g.24349.CDS.370) or kb|g.24349.CDS.370 or (unknown gene and kb|g.24349.CDS.197 and unknown gene and kb|g.24349.CDS.507 and unknown genes.
- 2-Demethylmenaquinone 8 + Glycolate -> Glyoxalate + 2-Demethylmenaquinol 8 in the cytosol_0. Glycolate oxidase, encoded by kb|g.24349.CDS.1638 and kb|g.24349.CDS.1897 and kb|g.24349.CDS.1568.
- H2O + Glyoxalate + NAD <-> 2 H+ + Oxalate + NADH in the cytosol_0. aldehyde dehydrogenase (glyoxylate, NAD), encoded by kb|g.24349.CDS.1002 or kb|g.24349.CDS.5391 or kb|g.24349.CDS.3811 or kb|g.24349.CDS.2462 or kb|g.24349.CDS.2749 or kb|g.24349.CDS.1685 or kb|g.24349.CDS.5347.
- Ubiquinone-8 + Glycolate <-> Ubiquinol-8 + Glyoxalate in the cytosol_0. Glycolate oxidase, encoded by kb|g.24349.CDS.1638 and kb|g.24349.CDS.1897 and kb|g.24349.CDS.1568.
- H+ + NADH + 2-Demethylmenaquinone 8 -> NAD + 2-Demethylmenaquinol 8 in the cytosol_0. NADH dehydrogenase (demethylmenaquinone-8 & 0 protons) (EC 1.6.5.3), encoded by kb|g.24349.CDS.3479.
- 2-Demethylmenaquinone 8 + S-Adenosyl-L-methionine -> H+ + S-Adenosyl-homocysteine + Menaquinone 8 in the cytosol_0. S-adenosylmethione:2-demethylmenaquinone methyltransferase, encoded by kb|g.24349.CDS.4663.
- S-Adenosyl-L-methionine + Cobalt-precorrin 2 <-> H+ + Cobalt-precorrin 3 + S-Adenosyl-homocysteine in the cytosol_0. S-adenosyl-L-methionine:cobalt-factor-II C20-methyltransferase (EC 2.1.1.151), encoded by kb|g.24349.CDS.3508.
- H+ + S-Adenosyl-homocysteine + Menaquinone 7 -> S-Adenosyl-L-methionine + 2dmmq7 in the cytosol_0. S-adenosylmethione:2-demthylmenaquinone methyltransferase (menaquinone 7), encoded by unknown gene.
- Dethiobiotin + S-Adenosyl-L-methionine + S -> 5'-Deoxyadenosine + H+ + L-Methionine + BIOT in the cytosol_0. Biotin synthase (EC 2.8.1.6), encoded by kb|g.24349.CDS.3825.
- H+ + H2O + met-L-ala-L <-> L-Methionine + L-Alanine in the cytosol_0. aminopeptidase, encoded by (kb|g.24349.CDS.5909 or kb|g.24349.CDS.5663 or kb|g.24349.CDS.666) or kb|g.24349.CDS.1287 or kb|g.24349.CDS.4352.
- H2O + ala-L-Thr-L <-> L-Threonine + L-Alanine in the cytosol_0. aminopeptidase, encoded by kb|g.24349.CDS.4352 or (kb|g.24349.CDS.5909 or kb|g.24349.CDS.5663 or kb|g.24349.CDS.666) or kb|g.24349.CDS.1287.
- H2O + ala-L-glu-L <-> L-Glutamate + L-Alanine in the cytosol_0. aminopeptidase, encoded by kb|g.24349.CDS.4352 or (kb|g.24349.CDS.5909 or kb|g.24349.CDS.5663 or kb|g.24349.CDS.666) or kb|g.24349.CDS.1287.
- L-3-Cyanoalanine + H+ + L-Glutamate -> gamma-Glutamyl-3-aminopropiononitrile + H2O + CO2 in the cytosol_0. (5-Glutamyl)-peptide:amino-acid 5-glutamyltransferase (EC 2.3.2.2), encoded by kb|g.24349.CDS.4775 or kb|g.24349.CDS.2116 or kb|g.24349.CDS.3353.
- H2O + gly-glu-L <-> L-Glutamate + Glycine in the cytosol_0. aminopeptidase, encoded by kb|g.24349.CDS.4352 or (kb|g.24349.CDS.5909 or kb|g.24349.CDS.5663 or kb|g.24349.CDS.666) or kb|g.24349.CDS.1287.
- 2 ATP + H2O + Hydrogenobyrinate + 2 L-Glutamine <-> Hydrogenobyrinate diamide + PPi + 2 L-Glutamate + 2 ADP in the cytosol_0. Hydrogenobyrinate  <=> Hydrogenobyrinate a,c diamide, encoded by kb|g.24349.CDS.1382.
- 4-Hydroxy-L-glutamate + 2-Oxoglutarate <-> 4-Hydroxy-2-oxoglutarate + L-Glutamate in the cytosol_0. 4-Hydroxy-L-glutamate:2-oxoglutarate aminotransferase (EC 2.6.1.23), encoded by kb|g.24349.CDS.3946 or kb|g.24349.CDS.4829 or kb|g.24349.CDS.4005 or kb|g.24349.CDS.3163 or kb|g.24349.CDS.559 or kb|g.24349.CDS.1841 or kb|g.24349.CDS.777 or kb|g.24349.CDS.2468 or kb|g.24349.CDS.2771 or kb|g.24349.CDS.3931 or kb|g.24349.CDS.2381 or kb|g.24349.CDS.4389.
- 10-Formyltetrahydrofolate + ATP + L-Glutamate -> H+ + Phosphate + ADP + 10-Formyl-THF-L-glutamate in the cytosol_0. 10-Formyltetrahydrofolate:L-glutamate ligase (ADP-forming) (EC 6.3.2.17), encoded by kb|g.24349.CDS.5098 and kb|g.24349.CDS.5098.
- gly-asp-L + H2O <-> L-Aspartate + Glycine in the cytosol_0. aminopeptidase (EC 3.4.13.18), encoded by kb|g.24349.CDS.4352 or (kb|g.24349.CDS.5909 or kb|g.24349.CDS.5663 or kb|g.24349.CDS.666) or kb|g.24349.CDS.1287.
- Gly-Cys + H2O <-> L-Cysteine + Glycine in the cytosol_0. Gly-Cys aminopeptidase (EC 3.4.11.2), encoded by kb|g.24349.CDS.4352 or (kb|g.24349.CDS.5909 or kb|g.24349.CDS.5663 or kb|g.24349.CDS.666) or kb|g.24349.CDS.1287.
- gly-asn-L + H2O <-> L-Asparagine + Glycine in the cytosol_0. aminopeptidase, encoded by kb|g.24349.CDS.4352 or (kb|g.24349.CDS.5909 or kb|g.24349.CDS.5663 or kb|g.24349.CDS.666) or kb|g.24349.CDS.1287.
- Gly-Leu + H2O <-> L-Leucine + Glycine in the cytosol_0. Gly-Leu aminopeptidase (EC 3.4.11.2), encoded by kb|g.24349.CDS.4352 or (kb|g.24349.CDS.5909 or kb|g.24349.CDS.5663 or kb|g.24349.CDS.666) or kb|g.24349.CDS.1287.
- H2O + L-alanylglycine <-> L-Alanine + Glycine in the cytosol_0. aminopeptidase (EC 3.4.13.18), encoded by kb|g.24349.CDS.4352 or (kb|g.24349.CDS.5909 or kb|g.24349.CDS.5663 or kb|g.24349.CDS.666) or kb|g.24349.CDS.1287.
- H2O + Gly-Gln <-> L-Glutamine + Glycine in the cytosol_0. aminopeptidase (EC 3.4.13.18), encoded by kb|g.24349.CDS.4352 or (kb|g.24349.CDS.5909 or kb|g.24349.CDS.5663 or kb|g.24349.CDS.666) or kb|g.24349.CDS.1287.
- Gly-Phe + H2O <-> L-Phenylalanine + Glycine in the cytosol_0. Gly-Phe aminopeptidase (EC 3.4.11.2), encoded by kb|g.24349.CDS.4352 or (kb|g.24349.CDS.5909 or kb|g.24349.CDS.5663 or kb|g.24349.CDS.666) or kb|g.24349.CDS.1287.
- H2O + Gly-Tyr <-> L-Tyrosine + Glycine in the cytosol_0. Gly-Try aminopeptidase (EC 3.4.11.2), encoded by kb|g.24349.CDS.4352 or (kb|g.24349.CDS.5909 or kb|g.24349.CDS.5663 or kb|g.24349.CDS.666) or kb|g.24349.CDS.1287.
- Gly-Met + H2O <-> L-Methionine + Glycine in the cytosol_0. aminopeptidase (EC 3.4.13.18), encoded by kb|g.24349.CDS.4352 or (kb|g.24349.CDS.5909 or kb|g.24349.CDS.5663 or kb|g.24349.CDS.666) or kb|g.24349.CDS.1287.
- ATP + 1-deoxy-D-xylulose5-phosphate + L-Tyrosine + L-Cysteine -> 4-Hydroxy-benzylalcohol + AMP + 4-Methyl-5--2-phosphoethyl-thiazole + L-Alanine + H2O + CO2 + PPi in the cytosol_0. thiazole phosphate synthesis, encoded by unknown gene and kb|g.24349.CDS.5921 and (kb|g.24349.CDS.5611 or kb|g.24349.CDS.484) and unknown genes and kb|g.24349.CDS.5587.
- H2O + ala-L-asp-L <-> L-Aspartate + L-Alanine in the cytosol_0. aminopeptidase (EC 3.4.13.18), encoded by kb|g.24349.CDS.4352 or (kb|g.24349.CDS.5909 or kb|g.24349.CDS.5663 or kb|g.24349.CDS.666) or kb|g.24349.CDS.1287.
- H2O + Ala-His <-> L-Histidine + L-Alanine in the cytosol_0. aminopeptidase (EC 3.4.13.18), encoded by kb|g.24349.CDS.4352 or (kb|g.24349.CDS.5909 or kb|g.24349.CDS.5663 or kb|g.24349.CDS.666) or kb|g.24349.CDS.1287.
- H2O + Ala-Gln <-> L-Glutamine + L-Alanine in the cytosol_0. aminopeptidase (EC 3.4.13.18), encoded by kb|g.24349.CDS.4352 or (kb|g.24349.CDS.5909 or kb|g.24349.CDS.5663 or kb|g.24349.CDS.666) or kb|g.24349.CDS.1287.
- L-Phenylalanine + Tetrahydrobiopterin + O2 -> 4a-Hydroxytetrahydrobiopterin + L-Tyrosine in the cytosol_0. L-phenylalanine,tetrahydrobiopterin:oxygen (EC 1.14.16.1), encoded by kb|g.24349.CDS.1951.
- 4a-Hydroxytetrahydrobiopterin <-> Dihydrobiopterin + H2O in the cytosol_0. 4a-hydroxytetrahydrobiopterin hydro-lyase (EC 4.2.1.96), encoded by kb|g.24349.CDS.1045.
- Tetrahydropteroyltri-L-glutamate + S-Adenosyl-L-methionine -> H+ + S-Adenosyl-homocysteine + 5-Methyltetrahydropteroyltri-L-glutamate in the cytosol_0. Methyltransferase (EC 2.1.1.-), encoded by kb|g.24349.CDS.2361.
- Putrescine + S-Adenosyl-L-methionine -> 5-Methylthioadenosine + CO2 + Spermidine in the cytosol_0. Spermidine synthase, encoded by unknown gene.
- CO2 + NADH + PPi + 2dmmq7 -> 1-4-Dihydroxy-2-naphthoate + all-trans-Heptaprenyl diphosphate + NAD in the cytosol_0. DHNAOT7, encoded by unknown gene.
- Isopentenyldiphosphate + all-trans-Heptaprenyl diphosphate -> Farnesylfarnesylgeraniol + PPi in the cytosol_0. rxn12008 (EC 2.5.1.-), encoded by kb|g.24349.CDS.3314 or kb|g.24349.CDS.2262 or kb|g.24349.CDS.1245.
- H+ + NADH + Menaquinone 8 -> NAD + Menaquinol 8 in the cytosol_0. NADH dehydrogenase (menaquinone-8 & 0 protons) (EC 1.6.5.3), encoded by kb|g.24349.CDS.3479.
- L-Malate + Menaquinone 8 -> Oxaloacetate + Menaquinol 8 in the cytosol_0. Malate dehydrogenase (menaquinone 8 as acceptor) (EC 1.1.99.16), encoded by kb|g.24349.CDS.3045 or kb|g.24349.CDS.153.
- Menaquinone 8 + Glycolate -> Glyoxalate + Menaquinol 8 in the cytosol_0. Glycolate oxidase, encoded by kb|g.24349.CDS.1638 and kb|g.24349.CDS.1897 and kb|g.24349.CDS.1568.
- S-Dihydroorotate + Menaquinone 8 -> Orotate + Menaquinol 8 in the cytosol_0. dihydroorotic acid (menaquinone-8) (EC 1.3.3.1), encoded by kb|g.24349.CDS.5223.
- H2O + 1-octadec-11-enoyl-sn-glycerol 3-phosphate <-> octadecenoate + H+ + Glycerol-3-phosphate in the cytosol_0. Lysophospholipase L1 (2-acylglycerophosphotidate, n-C18:1) (periplasm) (EC 3.1.1.5), encoded by kb|g.24349.CDS.2169 or kb|g.24349.CDS.3751.
- Glycerol-3-phosphate + CDP-1,2-ditetradec-7-enoylglycerol <-> Phosphatidylglycerophosphate ditetradec-7-enoyl + CMP in the cytosol_0. Phosphatidylglycerol synthase (n-C14:1) (EC 2.7.8.5), encoded by kb|g.24349.CDS.3717 or kb|g.24349.CDS.2217.
- Phosphatidylglycerophosphate ditetradec-7-enoyl + H2O -> H+ + Phosphate + Phosphatidylglycerol ditetradec-7-enoyl in the cytosol_0. phosphatidylglycerol phosphate phosphatase (n-C14:1) (EC 3.1.3.27), encoded by kb|g.24349.CDS.1201.
- Glycerol-3-phosphate + Octadecenoyl-ACP -> ACP + 1-octadec-11-enoyl-sn-glycerol 3-phosphate in the cytosol_0. glycerol-3-phosphate acyltransferase (C18:1) (EC 2.3.1.15), encoded by (kb|g.24349.CDS.3050 and kb|g.24349.CDS.314) or kb|g.24349.CDS.5199.
- 1-octadec-11-enoyl-sn-glycerol 3-phosphate + Octadecenoyl-ACP -> ACP + 1,2-dioctadec-11-enoyl-sn-glycerol 3-phosphate in the cytosol_0. 1-octadec-7-enoyl-sn-glycerol 3-phosphate O-acyltransferase (n-C18:1) (EC 2.3.1.51), encoded by kb|g.24349.CDS.3961 or kb|g.24349.CDS.3069 or kb|g.24349.CDS.5869 or kb|g.24349.CDS.281.
- 1,2-dioctadec-11-enoyl-sn-glycerol 3-phosphate + CTP <-> CDP-1,2-dioctadec-11-enoylglycerol + PPi in the cytosol_0. CDP-diacylglycerol synthetase (n-C18:1) (EC 2.7.7.41), encoded by kb|g.24349.CDS.3122 or kb|g.24349.CDS.5263.
- CDP-1,2-dioctadec-11-enoylglycerol + L-Serine -> phosphatidylserine dioctadec-11-enoyl + H+ + CMP in the cytosol_0. Phosphatidylserine syntase (n-C18:1) (EC 2.7.8.8), encoded by kb|g.24349.CDS.3986 or kb|g.24349.CDS.3462.
- phosphatidylserine dioctadec-11-enoyl + 2 H+ <-> CO2 + phosphatidylethanolamine dioctadec-11-enoyl in the cytosol_0. Phosphatidylserine decarboxylase (n-C18:1) (EC 4.1.1.65), encoded by kb|g.24349.CDS.4485.
- ATP + 1,2-Diacyl-sn-glycerol dioctadec-11-enoyl <-> 1,2-dioctadec-11-enoyl-sn-glycerol 3-phosphate + ADP in the cytosol_0. diacylglycerol kinase (n-C18:1) (EC 2.7.1.107), encoded by kb|g.24349.CDS.927.
- Glycerol-3-phosphate + Myristoyl-ACP -> 1-tetradecanoyl-sn-glycerol 3-phosphate + ACP in the cytosol_0. glycerol-3-phosphate acyltransferase (C14:0) (EC 2.3.1.15), encoded by (kb|g.24349.CDS.3050 and kb|g.24349.CDS.314) or kb|g.24349.CDS.5199.
- 1-tetradecanoyl-sn-glycerol 3-phosphate + Myristoyl-ACP -> 1,2-ditetradecanoyl-sn-glycerol 3-phosphate + ACP in the cytosol_0. 1-tetradecanoyl-sn-glycerol 3-phosphate O-acyltransferase (n-C14:0) (EC 2.3.1.51), encoded by kb|g.24349.CDS.3961 or kb|g.24349.CDS.3069 or kb|g.24349.CDS.5869 or kb|g.24349.CDS.281.
- 2-tetradecanoyl-sn-glycerol 3-phosphate + H2O <-> H+ + Glycerol-3-phosphate + Myristic acid in the cytosol_0. Lysophospholipase L2 (2-acylglycerophosphotidate, n-C14:0) (EC 3.1.1.5), encoded by kb|g.24349.CDS.2169 or kb|g.24349.CDS.3751.
- Glycerol-3-phosphate + CDP-1,2-didodecanoylglycerol <-> Phosphatidylglycerophosphate didodecanoyl + CMP in the cytosol_0. Phosphatidylglycerol synthase (n-C12:0) (EC 2.7.8.5), encoded by kb|g.24349.CDS.3717 or kb|g.24349.CDS.2217.
- H2O + Phosphatidylglycerophosphate didodecanoyl -> H+ + Phosphate + Phosphatidylglycerol didodecanoyl in the cytosol_0. phosphatidylglycerol phosphate phosphatase (n-C14:0) (EC 3.1.3.27), encoded by kb|g.24349.CDS.1201.
- 1-dodecanoyl-sn-glycerol 3-phosphate + H2O <-> H+ + ddca + Glycerol-3-phosphate in the cytosol_0. Lysophospholipase L1 (2-acylglycerophosphotidate, n-C12:0) (periplasm) (EC 3.1.1.5), encoded by kb|g.24349.CDS.2169 or kb|g.24349.CDS.3751.
- 2-hexadecanoyl-sn-glycerol 3-phosphate + H2O <-> H+ + Glycerol-3-phosphate + Palmitate in the cytosol_0. Lysophospholipase L2 (2-acylglycerophosphotidate, n-C16:0) (EC 3.1.1.5), encoded by kb|g.24349.CDS.2169 or kb|g.24349.CDS.3751.
- Tetradecenoyl-ACP + Glycerol-3-phosphate -> ACP + 1-tetradec-7-enoyl-sn-glycerol 3-phosphate in the cytosol_0. glycerol-3-phosphate acyltransferase (C14:1) (EC 2.3.1.15), encoded by (kb|g.24349.CDS.3050 and kb|g.24349.CDS.314) or kb|g.24349.CDS.5199.
- Tetradecenoyl-ACP + 1-tetradec-7-enoyl-sn-glycerol 3-phosphate -> ACP + 1,2-ditetradec-7-enoyl-sn-glycerol 3-phosphate in the cytosol_0. 1-tetradec-7-enoyl-sn-glycerol 3-phosphate O-acyltransferase (n-C14:1) (EC 2.3.1.51), encoded by kb|g.24349.CDS.3961 or kb|g.24349.CDS.3069 or kb|g.24349.CDS.5869 or kb|g.24349.CDS.281.
- 1,2-ditetradec-7-enoyl-sn-glycerol 3-phosphate + CTP <-> PPi + CDP-1,2-ditetradec-7-enoylglycerol in the cytosol_0. CDP-diacylglycerol synthetase (n-C14:1) (EC 2.7.7.41), encoded by kb|g.24349.CDS.3122 or kb|g.24349.CDS.5263.
- L-Serine + CDP-1,2-ditetradec-7-enoylglycerol -> H+ + phosphatidylserine ditetradec-7-enoyl + CMP in the cytosol_0. Phosphatidylserine syntase (n-C14:1) (EC 2.7.8.8), encoded by kb|g.24349.CDS.3986 or kb|g.24349.CDS.3462.
- 2 H+ + phosphatidylserine ditetradec-7-enoyl <-> phosphatidylethanolamine ditetradec-7-enoyl + CO2 in the cytosol_0. Phosphatidylserine decarboxylase (n-C14:1) (EC 4.1.1.65), encoded by kb|g.24349.CDS.4485.
- 1,2-Diacyl-sn-glycerol ditetradec-7-enoyl + ATP <-> ADP + 1,2-ditetradec-7-enoyl-sn-glycerol 3-phosphate in the cytosol_0. diacylglycerol kinase (n-C14:1) (EC 2.7.1.107), encoded by kb|g.24349.CDS.927.
- H2O + 1-tetradec-7-enoyl-sn-glycerol 3-phosphate -> H+ + Glycerol-3-phosphate + tetradecenoate in the cytosol_0. Lysophospholipase L1 (2-acylglycerophosphotidate, n-C14:1) (periplasm) (EC 3.1.1.5), encoded by kb|g.24349.CDS.2169 or kb|g.24349.CDS.3751.
- Glycerol-3-phosphate + Dodecanoyl-ACP -> 1-dodecanoyl-sn-glycerol 3-phosphate + ACP in the cytosol_0. glycerol-3-phosphate acyltransferase (C12:0) (EC 2.3.1.15), encoded by (kb|g.24349.CDS.3050 and kb|g.24349.CDS.314) or kb|g.24349.CDS.5199.
- 1-dodecanoyl-sn-glycerol 3-phosphate + Dodecanoyl-ACP -> 1,2-didodecanoyl-sn-glycerol 3-phosphate + ACP in the cytosol_0. 1-tetradecanoyl-sn-glycerol 3-phosphate O-acyltransferase (n-C12:0) (EC 2.3.1.51), encoded by kb|g.24349.CDS.3961 or kb|g.24349.CDS.3069 or kb|g.24349.CDS.5869 or kb|g.24349.CDS.281.
- ATP + 1,2-Diacyl-sn-glycerol didodecanoyl <-> 1,2-didodecanoyl-sn-glycerol 3-phosphate + ADP in the cytosol_0. diacylglycerol kinase (n-C12:0) (EC 2.7.1.107), encoded by kb|g.24349.CDS.927.
- 1,2-didodecanoyl-sn-glycerol 3-phosphate + CTP <-> PPi + CDP-1,2-didodecanoylglycerol in the cytosol_0. CDP-diacylglycerol synthetase (n-C12:0) (EC 2.7.7.41), encoded by kb|g.24349.CDS.3122 or kb|g.24349.CDS.5263.
- CDP-1,2-didodecanoylglycerol + L-Serine -> H+ + phosphatidylserine didodecanoyl + CMP in the cytosol_0. Phosphatidylserine syntase (n-C12:0) (EC 2.7.8.8), encoded by kb|g.24349.CDS.3986 or kb|g.24349.CDS.3462.
- 2 H+ + phosphatidylserine didodecanoyl <-> phosphatidylethanolamine didodecanoyl + CO2 in the cytosol_0. Phosphatidylserine decarboxylase (n-C12:0) (EC 4.1.1.65), encoded by kb|g.24349.CDS.4485.
- Glycerol-3-phosphate + CDP-1,2-dihexadec-9-enoylglycerol <-> Phosphatidylglycerophosphate dihexadec-9-enoyl + CMP in the cytosol_0. Phosphatidylglycerol synthase (n-C16:1) (EC 2.7.8.5), encoded by kb|g.24349.CDS.3717 or kb|g.24349.CDS.2217.
- H2O + Phosphatidylglycerophosphate dihexadec-9-enoyl -> Phosphatidylglycerol dihexadec-9-enoyl + H+ + Phosphate in the cytosol_0. phosphatidylglycerol phosphate phosphatase (n-C16:1) (EC 3.1.3.27), encoded by kb|g.24349.CDS.1201.
- Palmitoyl-CoA + Glycerol-3-phosphate -> 1-hexadecanoyl-sn-glycerol 3-phosphate + CoA in the cytosol_0. palmitoyl-glycerol-3-phosphate O-acyltransferase (EC 2.3.1.15), encoded by (kb|g.24349.CDS.3050 and kb|g.24349.CDS.314) or kb|g.24349.CDS.5199.
- Palmitoyl-CoA + 1-hexadecanoyl-sn-glycerol 3-phosphate -> 1,2-dihexadecanoyl-sn-glycerol 3-phosphate + CoA in the cytosol_0. palmitoyl-1-acylglycerol-3-phosphate O-acyltransferase (EC 2.3.1.51), encoded by kb|g.24349.CDS.3961 or kb|g.24349.CDS.3069 or kb|g.24349.CDS.5869 or kb|g.24349.CDS.281.
- ATP + 1,2-Diacyl-sn-glycerol dihexadecanoyl <-> 1,2-dihexadecanoyl-sn-glycerol 3-phosphate + ADP in the cytosol_0. diacylglycerol kinase (n-C16:0) (EC 2.7.1.107), encoded by kb|g.24349.CDS.927.
- 1,2-dihexadecanoyl-sn-glycerol 3-phosphate + CTP <-> PPi + CDP-1,2-dihexadecanoylglycerol in the cytosol_0. CDP-diacylglycerol synthetase (n-C16:0) (EC 2.7.7.41), encoded by kb|g.24349.CDS.3122 or kb|g.24349.CDS.5263.
- L-Serine + CDP-1,2-dihexadecanoylglycerol -> H+ + phosphatidylserine dihexadecanoyl + CMP in the cytosol_0. Phosphatidylserine syntase (n-C16:0) (EC 2.7.8.8), encoded by kb|g.24349.CDS.3986 or kb|g.24349.CDS.3462.
- 2 H+ + phosphatidylserine dihexadecanoyl <-> phosphatidylethanolamine dihexadecanoyl + CO2 in the cytosol_0. Phosphatidylserine decarboxylase (n-C16:0) (EC 4.1.1.65), encoded by kb|g.24349.CDS.4485.
- 1-hexadecanoyl-sn-glycerol 3-phosphate + Palmitoyl-ACP -> ACP + 1,2-dihexadecanoyl-sn-glycerol 3-phosphate in the cytosol_0. 1-hexadecanoyl-sn-glycerol 3-phosphate O-acyltransferase (n-C16:0) (EC 2.3.1.51), encoded by kb|g.24349.CDS.3961 or kb|g.24349.CDS.3069 or kb|g.24349.CDS.5869 or kb|g.24349.CDS.281.
- Hexadecenoyl-ACP + Glycerol-3-phosphate -> ACP + 1-hexadec-9-enoyl-sn-glycerol 3-phosphate in the cytosol_0. glycerol-3-phosphate acyltransferase (C16:1) (EC 2.3.1.15), encoded by (kb|g.24349.CDS.3050 and kb|g.24349.CDS.314) or kb|g.24349.CDS.5199.
- Hexadecenoyl-ACP + 1-hexadec-9-enoyl-sn-glycerol 3-phosphate -> ACP + 1,2-dihexadec-9-enoyl-sn-glycerol 3-phosphate in the cytosol_0. 1-hexadec-7-enoyl-sn-glycerol 3-phosphate O-acyltransferase (n-C16:1) (EC 2.3.1.51), encoded by kb|g.24349.CDS.3961 or kb|g.24349.CDS.3069 or kb|g.24349.CDS.5869 or kb|g.24349.CDS.281.
- ATP + 1,2-Diacyl-sn-glycerol dihexadec-9-enoyl <-> ADP + 1,2-dihexadec-9-enoyl-sn-glycerol 3-phosphate in the cytosol_0. diacylglycerol kinase (n-C16:1) (EC 2.7.1.107), encoded by kb|g.24349.CDS.927.
- 1,2-dihexadec-9-enoyl-sn-glycerol 3-phosphate + CTP <-> PPi + CDP-1,2-dihexadec-9-enoylglycerol in the cytosol_0. CDP-diacylglycerol synthetase (n-C16:1) (EC 2.7.7.41), encoded by kb|g.24349.CDS.3122 or kb|g.24349.CDS.5263.
- L-Serine + CDP-1,2-dihexadec-9-enoylglycerol -> H+ + phosphatidylserine dihexadec-9-enoyl + CMP in the cytosol_0. Phosphatidylserine syntase (n-C16:1) (EC 2.7.8.8), encoded by kb|g.24349.CDS.3986 or kb|g.24349.CDS.3462.
- 2 H+ + phosphatidylserine dihexadec-9-enoyl <-> CO2 + phosphatidylethanolamine dihexadec-9enoyl in the cytosol_0. Phosphatidylserine decarboxylase (n-C16:1) (EC 4.1.1.65), encoded by kb|g.24349.CDS.4485.
- H2O + 1-Acyl-sn-glycero-3-phosphoethanolamine tetradec-7-enoyl <-> H+ + Glycerophosphoethanolamine + tetradecenoate in the cytosol_0. Lysophospholipase L1 (2-acylglycerophosphoethanolamine, n-C14:1) (periplasm) (EC 3.1.1.5), encoded by kb|g.24349.CDS.2169 or kb|g.24349.CDS.3751.
- H2O + 1-Acyl-sn-glycero-3-phosphoethanolamine hexadec-9-enoyl <-> H+ + hexadecenoate + Glycerophosphoethanolamine in the cytosol_0. Lysophospholipase L1 (2-acylglycerophosphoethanolamine, n-C16:1) (periplasm) (EC 3.1.1.5), encoded by kb|g.24349.CDS.2169 or kb|g.24349.CDS.3751.
- H2O + L-2-Lysophosphatidylethanolamine <-> octadecenoate + H+ + Glycerophosphoethanolamine in the cytosol_0. Lysophospholipase L1 (2-acylglycerophosphoethanolamine, n-C18:1) (periplasm) (EC 3.1.1.5), encoded by kb|g.24349.CDS.2169 or kb|g.24349.CDS.3751.
- H2O + 2-Acyl-sn-glycero-3-phosphoethanolamine octadec-11-enoyl <-> octadecenoate + H+ + Glycerophosphoethanolamine in the cytosol_0. Lysophospholipase L2 (2-acylglycerophosphoethanolamine, n-C18:1) (EC 3.1.1.5), encoded by kb|g.24349.CDS.2169 or kb|g.24349.CDS.3751.
- 1-Acyl-sn-glycero-3-phosphoethanolamine dodecanoyl + H2O <-> H+ + ddca + Glycerophosphoethanolamine in the cytosol_0. Lysophospholipase L1 (2-acylglycerophosphoethanolamine, n-C12:0) (periplasm) (EC 3.1.1.5), encoded by kb|g.24349.CDS.2169 or kb|g.24349.CDS.3751.
- H2O + 1-Acyl-sn-glycero-3-phosphoethanolamine hexadecanoyl <-> H+ + Palmitate + Glycerophosphoethanolamine in the cytosol_0. Lysophospholipase L1 (2-acylglycerophosphoethanolamine, n-C16:0) (periplasm) (EC 3.1.1.5), encoded by kb|g.24349.CDS.2169 or kb|g.24349.CDS.3751.
- 2-Acyl-sn-glycero-3-phosphoethanolamine (n-C16:0) + H2O <-> H+ + Palmitate + Glycerophosphoethanolamine in the cytosol_0. Lysophospholipase L2 (2-acylglycerophosphoethanolamine, n-C16:0) (EC 3.1.1.5), encoded by kb|g.24349.CDS.2169 or kb|g.24349.CDS.3751.
- H2O + 2-Acyl-sn-glycero-3-phosphoglycerol hexadecanoyl <-> H+ + Palmitate + Glycerophosphoglycerol in the cytosol_0. Lysophospholipase L2 (2-acylglycerophosphoglycerol, n-C16:0) (EC 3.1.1.5), encoded by kb|g.24349.CDS.2169 or kb|g.24349.CDS.3751.
- 1-Acyl-sn-glycero-3-phosphoglycerol hexadecanoyl + H2O <-> H+ + Palmitate + Glycerophosphoglycerol in the cytosol_0. Lysophospholipase L1 (2-acylglycerophosphoglycerol, n-C16:0) (periplasm) (EC 3.1.1.5), encoded by kb|g.24349.CDS.2169 or kb|g.24349.CDS.3751.
- H2O + 1-Acyl-sn-glycero-3-phosphoglycerol octadecanoyl <-> ocdca + H+ + Glycerophosphoglycerol in the cytosol_0. Lysophospholipase L1 (2-acylglycerophosphoglycerol, n-C18:0) (periplasm) (EC 3.1.1.5), encoded by kb|g.24349.CDS.2169 or kb|g.24349.CDS.3751.
- H2O + 2-Acyl-sn-glycero-3-phosphoglycerol octadecanoyl <-> ocdca + H+ + Glycerophosphoglycerol in the cytosol_0. Lysophospholipase L2 (2-acylglycerophosphoglycerol, n-C18:0) (EC 3.1.1.5), encoded by kb|g.24349.CDS.2169 or kb|g.24349.CDS.3751.
- 2-Acyl-sn-glycero-3-phosphoethanolamine (n-C18:0) + H2O <-> ocdca + H+ + Glycerophosphoethanolamine in the cytosol_0. Lysophospholipase L2 (2-acylglycerophosphoethanolamine, n-C18:0) (EC 3.1.1.5), encoded by kb|g.24349.CDS.2169 or kb|g.24349.CDS.3751.
- 2-Acyl-sn-glycero-3-phosphoethanolamine dodecanoyl + H2O <-> H+ + ddca + Glycerophosphoethanolamine in the cytosol_0. Lysophospholipase L2 (2-acylglycerophosphoethanolamine, n-C12:0) (EC 3.1.1.5), encoded by kb|g.24349.CDS.2169 or kb|g.24349.CDS.3751.
- 2-Acyl-sn-glycero-3-phosphoethanolamine hexadec-9-enoyl + H2O <-> H+ + hexadecenoate + Glycerophosphoethanolamine in the cytosol_0. Lysophospholipase L2 (2-acylglycerophosphoethanolamine, n-C16:1) (EC 3.1.1.5), encoded by kb|g.24349.CDS.2169 or kb|g.24349.CDS.3751.
- H2O + 1-Acyl-sn-glycero-3-phosphoethanolamine tetradecanoyl <-> H+ + Myristic acid + Glycerophosphoethanolamine in the cytosol_0. Lysophospholipase L1 (2-acylglycerophosphoethanolamine, n-C14:0) (periplasm) (EC 3.1.1.5), encoded by kb|g.24349.CDS.2169 or kb|g.24349.CDS.3751.
- 2-Acyl-sn-glycero-3-phosphoethanolamine tetradecanoyl + H2O <-> H+ + Myristic acid + Glycerophosphoethanolamine in the cytosol_0. Lysophospholipase L2 (2-acylglycerophosphoethanolamine, n-C14:0) (EC 3.1.1.5), encoded by kb|g.24349.CDS.2169 or kb|g.24349.CDS.3751.